Phototransduction - fly - Harmonia axyridis (harlequin ladybird)
KEGG pathway haxr04745
Organism: Harmonia axyridis (harlequin ladybird) (Eukaryotes > Animals > Insects > Coleoptera)
Projected from a reference pathway through KEGG orthologs, so not all of it need apply to this organism.
Only part of this genome's gene assignments is listed here.
Class: Organismal Systems > Sensory system

Interactions and regulation (reference wiring, genes placed by orthology)
- Key: -> activation, -| inhibition, => induced expression, =| repressed expression, --- binding, -+- dissociation, ..> indirect effect, -/- lost interaction, ... state change.
- 123678385 [CALM]/123688993 [CALM] --- ninaC
- ninaC --- 123674045 [ACTB_G1]
- Galphaq -> Plc21C
- Plc21C -> Diacylglycerol; D-myo-Inositol 1,4,5-trisphosphate
- Diacylglycerol -> Pkc53E
- D-myo-Inositol 1,4,5-trisphosphate -> Itpr
- Calcium cation -> Pkc53E
- Calcium cation --- 123678385 [CALM]/123688993 [CALM]

Genes
- Gprk1 (123681722): G protein-coupled receptor kinase 1 isoform X1 [K00910; EC 2.7.11.15]
- 123678385: calmodulin-like protein 4 [K02183]
- 123688993: calmodulin [K02183]
- Pkc53E (123674280): protein kinase C, brain isozyme [K02677; EC 2.7.11.13]
- 123674253: calcium\/calmodulin-dependent protein kinase type II alpha chain isoform X1 [K04515; EC 2.7.11.17]
- Galphaq (123678089): guanine nucleotide-binding protein G(q) subunit alpha [K04634]
- Itpr (123685597): inositol 1,4,5-triphosphate receptor type 1 [K04958]
- 123674045: actin, muscle [K05692]
- Plc21C (123684092): 1-phosphatidylinositol 4,5-bisphosphate phosphodiesterase classes I and II isoform X1 [K05858; EC 3.1.4.11]
- ninaC (123678230): neither inactivation nor afterpotential protein C isoform X1 [K08834; EC 2.7.11.1]
- inaE (123675155): diacylglycerol lipase-alpha isoform X1 [K13806; EC 3.1.1.116]
- rdgC (123684348): serine/threonine-protein phosphatase with EF-hands [K13807; EC 3.1.3.16]
